# Linoleic acid metabolism - Calonectris borealis (Cory's shearwater)
KEGG pathway cbor00591
Organism: Calonectris borealis (Cory's shearwater) (Eukaryotes > Animals > Birds > other Neoaves)
The steps and any description are KEGG's general ones. This genome's genes are matched to them by orthology.
Only part of this genome's gene assignments is listed here.
Class: Metabolism > Lipid metabolism

[Reactions]
- Phosphatidylcholine => Linoleate. Phosphatidylcholine + H2O <=> 1-Acyl-sn-glycero-3-phosphocholine + Linoleate (R07064, EC 3.1.1.4). Catalysed by secretory phospholipase A2: PLA2G12A (142077070), PLA2G12B (142084049), 142089063, PLA2G1B (142089956), PLA2G3 (142090388), PROCA1 (142090572), 142091506, 142092492, 142092501, 142092502; phospholipase B1, membrane-associated: PLB1 (142080809); cytosolic phospholipase A2: 142083047, PLA2G4F (142083048), 142083049, 142083050, 142083051, 142083056, 142083207, 142083208, 142083209, PLA2G4A (142085193); calcium-independent phospholipase A2: PLA2G6 (142084522).
- Linoleate => 9(10)-EpOME. Linoleate + Oxygen + NADPH + H+ <=> 9(10)-EpOME + NADP+ + H2O (R07055, EC 1.14.14.1). Catalysed by cytochrome P450 family 2 subfamily C: 142091170; cytochrome P450 family 2 subfamily J: 142084730, 142084731; cytochrome P450 family 3 subfamily A: 142089184, 142089185.
- Linoleate => 12(13)-EpOME. Linoleate + Oxygen + NADPH + H+ <=> 12(13)-EpOME + NADP+ + H2O (R07056, EC 1.14.14.1). Catalysed by cytochrome P450 family 2 subfamily C: 142091170; cytochrome P450 family 2 subfamily J: 142084730, 142084731; cytochrome P450 family 3 subfamily A: 142089184, 142089185.
